A KEGG organism pathway
Organism: Methylophaga thalassica (Prokaryotes > Bacteria > other Gammaproteobacteria > Methylophaga)
The steps and any description are KEGG's general ones. This genome's genes are matched to them by orthology.

Reactions:
* Palmitoyl-CoA => Hexadecanoic acid. Palmitoyl-CoA + H2O <=> CoA + Hexadecanoic acid (R01274, EC 3.1.2.2, 3.1.2.-). Catalysed by acyl-CoA thioesterase I: VSX76_12720; acyl-CoA thioesterase: VSX76_07045.
* Stearoyl-CoA => Oleoyl-CoA. Stearoyl-CoA + 2 Ferrocytochrome b5 + Oxygen + 2 H+ <=> Oleoyl-CoA + 2 Ferricytochrome b5 + 2 H2O (R02222, EC 1.14.19.1). Catalysed by stearoyl-CoA desaturase (Delta-9 desaturase): VSX76_07555.
* Palmitoyl-CoA => Palmitoleoyl-CoA. Palmitoyl-CoA + 2 Ferrocytochrome b5 + Oxygen + 2 H+ <=> Palmitoleoyl-CoA + 2 Ferricytochrome b5 + 2 H2O (R12173, EC 1.14.19.1). Catalysed by stearoyl-CoA desaturase (Delta-9 desaturase): VSX76_07555.

This pathway is Biosynthesis of unsaturated fatty acids - Methylophaga thalassica.
KEGG pathway mtha01040
Class: Metabolism > Lipid metabolism
